Organism: Komagataella phaffii GS115. Proteins placed by automatic annotation (unreviewed entries).

Sub-pathway: S-adenosylmethioninamine from S-adenosyl-L-methionine
Step 1 of 1: adenosylmethionine decarboxylase (EC 4.1.1.50). Genes: PAS_chr2-1_0202 (C4QZY6)
  S-adenosyl-L-methionine + H(+) = S-adenosyl 3-(methylsulfanyl)propylamine + CO2 [RHEA:15981]

Pathway: S-adenosylmethioninamine biosynthesis (amine and polyamine biosynthesis) in Komagataella phaffii GS115.
